Zeatin biosynthesis in Coprinopsis cinerea (strain Okayama-7 / 130 / ATCC MYA-4618 / FGSC 9003)
Subsystem of Path2Models BMID000000141739, a genome-scale metabolic model of Coprinopsis cinerea (strain Okayama-7 / 130 / ATCC MYA-4618 / FGSC 9003). It holds 1 reaction and 1 gene.
The model assigns no subsystems; reactions are grouped by the KEGG pathway of their KEGG reaction, so a group may be only a fragment of its pathway. Arrows are two-way because the pipeline did not curate directions.

reaction | equation | compartment | EC | gene rule | PMID
delta2-isopentenyl-diphosphate:tRNA isopentenyltransferase | Dimethylallyl diphosphate + polynucleotide ⇌ diphosphate(3-) + tRNA containing 6-isopentenyladenosine | intracellular | 2.5.1.75, 2.5.1.8 | CC1G_05191 | -